A KEGG organism pathway
Organism: Salmo trutta (river trout) (Eukaryotes > Animals > Fishes > other Teleostei)
Genes are placed on KEGG's reference pathway by orthology. The organism may not use every step.

Genes
  115153194: elongation factor 1-alpha, somatic form-like [K03231]
  115173452: elongation factor 1-alpha [K03231]
  115175960: elongation factor 1-alpha-like [K03231]
  115179173: sentrin-specific protease 2-like isoform X1 [K03345; EC 3.4.22.68]
  115196143: sentrin-specific protease 2-like isoform X1 [K03345; EC 3.4.22.68]
  ran (115171941): GTP-binding nuclear protein Ran [K07936]
  115191866: GTP-binding nuclear protein Ran [K07936]
  115202162: GTP-binding nuclear protein Ran isoform X1 [K07936]
  115205202: GTP-binding nuclear protein Ran [K07936]
  115158548: nucleoprotein TPR-like isoform X1 [K09291]
  ube2ib (115159553): SUMO-conjugating enzyme UBC9 isoform X1 [K10577]
  115170929: ubiquitin-conjugating enzyme E2 I [K10577]
  115171191: ubiquitin-conjugating enzyme E2 I [K10577]
  115196352: ubiquitin-conjugating enzyme E2 I [K10577]
  115198748: ubiquitin-conjugating enzyme E2 I [K10577]
  115200925: ubiquitin-conjugating enzyme E2 I [K10577]
  115147194: small ubiquitin-related modifier 2-like [K12160]
  115155410: small ubiquitin-related modifier 1 [K12160]
  115161452: small ubiquitin-related modifier 3-like [K12160]
  115171719: small ubiquitin-related modifier 2 isoform X1 [K12160]
  115177596: small ubiquitin-related modifier 2-like [K12160]
  115179132: small ubiquitin-related modifier 3-like [K12160]
  115179186: small ubiquitin-related modifier 1-like [K12160]
  115196031: small ubiquitin-related modifier 1 [K12160]
  115196140: small ubiquitin-related modifier 3 [K12160]
  115205934: small ubiquitin-related modifier 2 isoform X1 [K12160]
  ddx39b (115174121): spliceosome RNA helicase DDX39B [K12812; EC 5.6.2.7]
  115156445: apoptotic chromatin condensation inducer in the nucleus-like [K12875]
  acin1a (115169486): apoptotic chromatin condensation inducer in the nucleus-like isoform X1 [K12875]
  115194396: apoptotic chromatin condensation inducer in the nucleus-like isoform X1 [K12875]
  115198400: apoptotic chromatin condensation inducer in the nucleus-like isoform X1 [K12875]
  rbm8a (115176890): RNA-binding protein 8A isoform X1 [K12876]
  115178447: RNA-binding protein 8A-like isoform X1 [K12876]
  115158682: protein mago nashi homolog [K12877]
  115192265: protein mago nashi homolog [K12877]
  115157214: LOW QUALITY PROTEIN: THO complex subunit 1-like [K12878]
  thoc1 (115169564): THO complex subunit 1 [K12878]
  115148997: THO complex subunit 2-like [K12879]
  115154455: THO complex subunit 2-like [K12879]
  115167215: THO complex subunit 3 [K12880]
  115205726: THO complex subunit 3-like [K12880]
  115171401: aly/REF export factor 2-like isoform X1 [K12881]
  115177592: THO complex subunit 4-like [K12881]
  115202155: THO complex subunit 4-like [K12881]
  115208655: THO complex subunit 4-A-like [K12881]
  115171400: nuclear cap-binding protein subunit 1 isoform X1 [K12882]
  115205161: nuclear cap-binding protein subunit 1-like isoform X1 [K12882]
  ncbp2 (115158809): nuclear cap-binding protein subunit 2 [K12883]
  115178890: eukaryotic initiation factor 4A-III [K13025; EC 5.6.2.7]
  115208481: eukaryotic initiation factor 4A-III [K13025; EC 5.6.2.7]
  115162122: pinin-like [K13114]
  pnn (115172394): pinin-like [K13114]
  snupn (115197168): snurportin-1 [K13151]
  115162433: serine/arginine repetitive matrix protein 1 [K13171]
  srrm1 (115172716): serine/arginine repetitive matrix protein 1 [K13171]
  thoc5 (115164404): THO complex subunit 5 [K13174]
  115200239: THO complex subunit 5 [K13174]
  115192132: THO complex subunit 6 homolog isoform X1 [K13175]
  115150766: THO complex subunit 7 [K13176]
  thoc7 (115207197): THO complex subunit 7 [K13176]
  sec13 (115150031): protein SEC13 homolog [K14004]
  115154677: nuclear RNA export factor 1-like isoform X1 [K14284]
  115168934: nuclear RNA export factor 1-like isoform X1 [K14284]
  115204275: nuclear RNA export factor 1-like [K14284]
  nxt2 (115168061): NTF2-related export protein 1/2 [K14285]
  115205645: NTF2-related export protein 1/2 [K14285]
  xpot (115182282): exportin-T [K14288]
  115153408: exportin-5 [K14289]
  115201583: exportin-5 [K14289]
  115177611: exportin-1 [K14290]
  115193496: exportin-1 isoform X1 [K14290]
  115208583: exportin-1 [K14290]
  phax (115160056): phosphorylated adapter RNA export protein [K14291]
  115171046: importin subunit beta-1 isoform X1 [K14293]
  115197212: importin subunit beta-1 isoform X1 [K14293]
  115168021: partner of Y14 and mago B [K14294]
  115182270: nuclear pore complex protein Nup50 [K14295]
  115182290: nuclear pore complex protein Nup50-like isoform X1 [K14295]
  115173993: nuclear pore complex protein Nup153 [K14296]
  nup153 (115175503): nuclear pore complex protein Nup153 [K14296]
  115148930: nuclear pore complex protein Nup98-Nup96 isoform X1 [K14297]
  115154383: nuclear pore complex protein Nup98-Nup96-like isoform X1 [K14297]
  115166208: mRNA export factor isoform X1 [K14298]
  115168326: mRNA export factor isoform X1 [K14298]
  seh1l (115176264): nucleoporin SEH1 [K14299]
  115188988: nucleoporin SEH1 [K14299]
  115188993: nucleoporin SEH1 [K14299]
  115178704: nuclear pore complex protein Nup133 [K14300]
  115208712: nuclear pore complex protein Nup133 isoform X1 [K14300]
  115182072: nuclear pore complex protein Nup107-like isoform X1 [K14301]
  115182955: nuclear pore complex protein Nup107 [K14301]
  nup37 (115198939): nucleoporin Nup37 isoform X1 [K14302]
  nup160 (115152316): nuclear pore complex protein Nup160 [K14303]
  115197537: nuclear pore complex protein Nup160 isoform X1 [K14303]
  115171715: nuclear pore complex protein Nup85 [K14304]
  115205917: nuclear pore complex protein Nup85 [K14304]
  nup43 (115174886): nucleoporin Nup43 [K14305]
  115193972: nucleoporin Nup43-like [K14305]
  115149053: nuclear pore complex protein Nup62 [K14306]
  nup62l (115154516): nuclear pore complex protein Nup62 [K14306]
  115152277: nucleoporin p58/p45 isoform X1 [K14307]
  115195401: nucleoporin p58/p45 isoform X1 [K14307]
  nup54 (115159071): nuclear pore complex protein Nup54 [K14308]
  nup205 (115152222): nuclear pore complex protein Nup205 [K14310]
  nup188 (115159964): nuclear pore complex protein Nup188 [K14311]
  115149227: nuclear pore complex protein Nup155 [K14312]
  nup155 (115159354): nuclear pore complex protein Nup155 [K14312]
  115155448: nucleoporin NUP35-like isoform X1 [K14313]
  nup210 (115166132): nuclear pore membrane glycoprotein 210 [K14314]
  ndc1 (115157653): nucleoporin NDC1 [K14315]
  115148271: nuclear envelope pore membrane protein POM 121-like [K14316]
  115154219: nuclear envelope pore membrane protein POM 121-like [K14316]
  nup88 (115148775): nuclear pore complex protein Nup88 [K14318]
  115154237: nuclear pore complex protein Nup88 [K14318]
  115153585: ran GTPase-activating protein 1-like [K14319]
  115171288: ran GTPase-activating protein 1 [K14319]
  aaas (115166195): aladin [K14320]
  115168887: aladin [K14320]
  115179348: histone deacetylase complex subunit SAP18 [K14324]
  115196308: histone deacetylase complex subunit SAP18 [K14324]
  115156749: regulator of nonsense transcripts 1 isoform X1 [K14326; EC 5.6.2.5, 5.6.2.3]
  115180549: regulator of nonsense transcripts 2 isoform X1 [K14327]
  115205060: regulator of nonsense transcripts 3B-like [K14328]
  kpna6 (115174136): importin subunit alpha-7 [K15042]
  115175401: importin subunit alpha-7 [K15042]
  115177401: importin subunit alpha-6 [K15042]
  115181615: importin subunit alpha-6 [K15042]
  kpna7 (115153683): importin subunit alpha-8 [K15043]
  115171381: importin subunit alpha-1 isoform X1 [K15043]
  115178356: importin subunit alpha-1 [K15043]
  115201892: importin subunit alpha-1-like isoform X1 [K15043]
  115208588: importin subunit alpha-1 [K15043]
  115150520: exportin-2-like [K18423]
  115207899: exportin-2 [K18423]
  115159280: exportin-7 isoform X1 [K18460]
  115165622: ATP-dependent RNA helicase DDX19A-like isoform X1 [K18655; EC 5.6.2.7]
  115167965: ATP-dependent RNA helicase DDX19A isoform X1 [K18655; EC 5.6.2.7]
  115207355: ATP-dependent RNA helicase DDX19A [K18655; EC 5.6.2.7]
  gle1 (115199951): nucleoporin GLE1 [K18723]
  115159859: transportin-1-like isoform X1 [K18752]
  115149849: importin-4 [K20221]
  ipo4 (115195604): importin-4 [K20221]
  115196394: importin-5 [K20222]
  115203254: importin-7-like [K20223]
  115170276: transmembrane protein 33-like [K20724]
  115205090: transmembrane protein 33 [K20724]
  115155842: importin subunit alpha-4-like [K23583]
  115163273: importin subunit alpha-3 [K23583]
  115186316: importin subunit alpha-4 [K23583]
  115206214: importin subunit alpha-3 [K23583]
  115172804: protein ELYS [K25129]
  ipo11 (115164173): importin-11 [K25201]
  xpo6 (115170729): exportin-6 [K25204]
  115192104: exportin-6 [K25204]

Name of this pathway: Nucleocytoplasmic transport - Salmo trutta (river trout)
KEGG pathway stru03013
Class: Genetic Information Processing > Translation
